Organism: Tenuibacillus multivorans. Proteins placed by automatic annotation (unreviewed entries).

Sub-pathway: L-kynurenine from L-tryptophan
Step 1 of 2: tryptophan 2,3-dioxygenase (EC 1.13.11.11). Genes: kynA (SAMN05216498_0870, A0A1G9WS80)
  L-tryptophan + O2 = N-formyl-L-kynurenine [RHEA:24536]
Step 2 of 2: arylformamidase (EC 3.5.1.9). Genes: kynB (SAMN05216498_0871, A0A1G9WTA6)
  N-formyl-L-kynurenine + H2O = L-kynurenine + formate + H(+) [RHEA:13009]

Pathway: L-tryptophan degradation via kynurenine pathway (amino-acid degradation) in Tenuibacillus multivorans.
